Organism: Lupinus albus
Source: MapMan bin assignment (PLAZA 5.0)

Genes assigned to this bin (4):
Lalb_Chr00c24g0407141, Lalb_Chr00c06g0404551, Lalb_Chr00c21g0405421, Lalb_Chr11g0070121

MapMan bin: Cellular respiration > oxidative phosphorylation > cytochrome c reductase complex > component cytochrome b
Identifier: 2.4.3.1
Parent bin: Cellular respiration > oxidative phosphorylation > cytochrome c reductase complex
